Serine biosynthesis in Staphylococcus aureus sub aureus N315

Genome GCF_000009645.1 (Bacilli); 2 of 4 orthologous groups present.

- SerA, Phosphoglycerate dehydrogenase (COG0111; EC 1.1.1.95): SA_RS08705 (WP_000808849.1, 534 aa), SA_RS09635 (WP_000869446.1, 316 aa)
  (2R)-3-phosphoglycerate + NAD(+) = 3-phosphooxypyruvate + NADH + H(+)
- GlyA, Glycine/serine hydroxymethyltransferase (COG0112; EC 2.1.2.1): SA_RS11015 (WP_000120494.1, 412 aa)
  (6R)-5,10-methylene-5,6,7,8-tetrahydrofolate + glycine + H2O = (6S)-5,6,7,8-tetrahydrofolate + L-serine
Not found in this genome: SerC (COG1932), SerB (COG0560)
